# Novobiocin biosynthesis - Ammodytes marinus (lesser sand-eel)
KEGG pathway ammm00401
Organism: Ammodytes marinus (lesser sand-eel)
Projected from a reference pathway through KEGG orthologs, so not all of it need apply to this organism.
Only part of this genome's gene assignments is listed here.
Class: Metabolism > Biosynthesis of other secondary metabolites

## Reactions
L-Tyrosine <=> 3-(4-Hydroxyphenyl)pyruvate. L-Tyrosine + 2-Oxoglutarate <=> 3-(4-Hydroxyphenyl)pyruvate + L-Glutamate (R00734, EC 2.6.1.5). Catalysed by tyrosine aminotransferase: tat (307250139).
